One subsystem of 2016507.3 (emmamglass/ProbioticsAndWomensHealth), a genome-scale metabolic model of Enemella dayhoffiae: 20 reactions and 19 genes.
The model file names no subsystems; reactions are grouped by the subsystem or pathway that their identifiers have in BiGG, VMH, KEGG or MetaCyc, so a group may be only a fragment of its pathway.
Gene identifiers with a prefix, such as micb:MicB006_5692, appear to be sequence matches in KEGG and can belong to other species.

1. Enoyl-Coa Hydratase (C10:0), EC 4.2.1.17, 4.2.1.74
   (S)-Hydroxydecanoyl-CoA <=> H2O + (2E)-Decenoyl-CoA  (cytosol)
   Genes: micb:MicB006_5692 or mmar:MODMU_5083 or fri:FraEuI1c_5305 or pmad:BAY61_16160 or puv:PUV_07640 or sna:Snas_1504 or aez:C3E78_14070 or dex:HWD60_13890

2. 3-Hydroxyacyl-Coa Dehydrogenase (C12:0), EC 1.1.1.211, 1.1.1.35
   3-Oxododecanoyl-CoA + NADH + H+ <=> NAD + (S)-3-Hydroxydodecanoyl-CoA  (cytosol)
   Genes: puv:PUV_07640

3. Enoyl-Coa Hydratase (C12:0), EC 4.2.1.17, 4.2.1.74
   (S)-3-Hydroxydodecanoyl-CoA <=> H2O + (2E)-Dodecenoyl-CoA  (cytosol)
   Genes: micb:MicB006_5692 or mmar:MODMU_5083 or fri:FraEuI1c_5305 or pmad:BAY61_16160 or puv:PUV_07640 or sna:Snas_1504 or aez:C3E78_14070 or dex:HWD60_13890

4. 3-Hydroxyacyl-Coa Dehydrogenase (C14:0), EC 1.1.1.211, 1.1.1.35
   3-Oxotetradecanoyl-CoA + NADH + H+ <=> NAD + (S)-3-Hydroxytetradecanoyl-CoA  (cytosol)
   Genes: puv:PUV_07640

5. Enoyl-Coa Hydratase (C14:0), EC 4.2.1.17, 4.2.1.74
   (S)-3-Hydroxytetradecanoyl-CoA <=> H2O + (2E)-Tetradecenoyl-CoA  (cytosol)
   Genes: micb:MicB006_5692 or mmar:MODMU_5083 or fri:FraEuI1c_5305 or pmad:BAY61_16160 or puv:PUV_07640 or sna:Snas_1504 or aez:C3E78_14070 or dex:HWD60_13890

6. 3-Hydroxyacyl-Coa Dehydrogenase (C16:0), EC 1.1.1.211, 1.1.1.35
   3-Oxopalmitoyl-CoA + NADH + H+ <=> NAD + (S)-3-Hydroxyhexadecanoyl-CoA  (cytosol)
   Genes: puv:PUV_07640

7. Enoyl-Coa Hydratase (C16:0), EC 4.2.1.17, 4.2.1.74
   (S)-3-Hydroxyhexadecanoyl-CoA <=> H2O + (2E)-Hexadecenoyl-CoA  (cytosol)
   Genes: micb:MicB006_5692 or mmar:MODMU_5083 or fri:FraEuI1c_5305 or pmad:BAY61_16160 or puv:PUV_07640 or sna:Snas_1504 or aez:C3E78_14070 or dex:HWD60_13890

8. (3R)-3-Hydroxyacyl-CoA:NADP+ oxidoreductase, EC 1.1.1.330, 1.1.1.36
   (R)-3-Hydroxyacyl-CoA + NADP <=> 3-Oxoacyl-CoA + NADPH + H+  (cytosol)
   Genes: orn:DV701_06395

9. 3-ketoacyl-CoA thiolase, EC 2.3.1.16
   CoA + 3-Oxododecanoyl-CoA <=> Acetyl-CoA + Decanoyl-CoA  (cytosol)
   Genes: jte:ASJ30_13460 or mph:MLP_23090

10. Acetyl-Coa C-Acyltransferase, Putative / 3-Ketoacyl-Coa Thiolase, Putative, EC 2.3.1.16, 2.3.1.9
   Butyryl-CoA + Acetyl-CoA <=> 3-Oxohexanoyl-CoA + CoA  (cytosol)
   Genes: reh:H16_A2148 or ars:ADJ73_02175 or micb:MicB006_5686 or jte:ASJ30_13645 or micb:MicB006_5684 or jte:ASJ30_13460 or mph:MLP_23090 or req:REQ_43150 or mik:FOE78_14855

11. 3-Hydroxyacyl-Coa Dehydrogenase (C6:0), EC 1.1.1.211, 1.1.1.35
   NADH + H+ + 3-Oxohexanoyl-CoA <=> NAD + (S)-Hydroxyhexanoyl-CoA  (cytosol)
   Genes: puv:PUV_07640

12. Enoyl-Coa Hydratase (C6:0), EC 4.2.1.-, 4.2.1.17, 4.2.1.74
   (S)-Hydroxyhexanoyl-CoA <=> H2O + (2E)-Hexenoyl-CoA  (cytosol)
   Genes: micb:MicB006_5692 or mmar:MODMU_5083 or fri:FraEuI1c_5305 or pmad:BAY61_16160 or puv:PUV_07640 or sna:Snas_1504 or aez:C3E78_14070 or dex:HWD60_13890

13. 3-ketoacyl-CoA thiolase, EC 2.3.1.155, 2.3.1.16
   CoA + 3-Oxopalmitoyl-CoA <=> Acetyl-CoA + Myristoyl-CoA  (cytosol)
   Genes: jte:ASJ30_13460 or mph:MLP_23090

14. Acetyl-Coa C-Acyltransferase, Putative / 3-Ketoacyl-Coa Thiolase, Putative, EC 2.3.1.16
   Acetyl-CoA + Hexanoyl-CoA <=> CoA + 3-Oxooctanoyl-CoA  (cytosol)
   Genes: jte:ASJ30_13460 or mph:MLP_23090

15. 3-Hydroxyacyl-Coa Dehydrogenase (C8:0), EC 1.1.1.211, 1.1.1.35
   3-Oxooctanoyl-CoA + NADH + H+ <=> NAD + (S)-Hydroxyoctanoyl-CoA  (cytosol)
   Genes: puv:PUV_07640

16. Enoyl-Coa Hydratase (C8:0), EC 4.2.1.17, 4.2.1.74
   (S)-Hydroxyoctanoyl-CoA <=> H2O + (2E)-Octenoyl-CoA  (cytosol)
   Genes: micb:MicB006_5692 or mmar:MODMU_5083 or fri:FraEuI1c_5305 or pmad:BAY61_16160 or puv:PUV_07640 or sna:Snas_1504 or aez:C3E78_14070 or dex:HWD60_13890

17. 3-ketoacyl-CoA thiolase, EC 2.3.1.16
   CoA + 3-Oxotetradecanoyl-CoA <=> Acetyl-CoA + Lauroyl-CoA  (cytosol)
   Genes: jte:ASJ30_13460 or mph:MLP_23090

18. 3-ketoacyl-CoA thiolase, EC 2.3.1.16
   3-Oxodecanoyl-CoA + CoA <=> Acetyl-CoA + Octanoyl-CoA  (cytosol)
   Genes: jte:ASJ30_13460 or mph:MLP_23090

19. Palmitoyl-Coa Deacylase, EC 3.1.2.2, 3.1.2.22
   H2O + Palmitoyl-CoA => CoA + H+ + Palmitate  (cytosol)
   Genes: oxy:HCG48_11470

20. (3S)-3-Hydroxyacyl-CoA hydro-lyase, EC 4.2.1.-, 4.2.1.134, 4.2.1.17
   (S)-3-Hydroxyacyl-CoA <=> H2O + trans-2-Enoyl-CoA  (cytosol)
   Genes: dex:HWD60_13890

Genes: reh:H16_A2148, ars:ADJ73_02175, micb:MicB006_5686, jte:ASJ30_13645, micb:MicB006_5684, jte:ASJ30_13460, mph:MLP_23090, req:REQ_43150, mik:FOE78_14855, micb:MicB006_5692, mmar:MODMU_5083, fri:FraEuI1c_5305, pmad:BAY61_16160, puv:PUV_07640, sna:Snas_1504, aez:C3E78_14070, dex:HWD60_13890, orn:DV701_06395, oxy:HCG48_11470

Subsystem: Fatty acid elongation